Path2Models BMID000000140790: Pyrimidine metabolism
Organism: Brucella suis biovar 1 (strain 1330)
50 reactions and 42 genes.
The model assigns no subsystems; reactions are grouped by the KEGG pathway of their KEGG reaction, so a group may be only a fragment of its pathway. Arrows are two-way because the pipeline did not curate directions.

reaction | equation | compartment | EC | gene rule | PMID
ATP:UMP phosphotransferase | UDP + ADP <-> ATP + UMP(2-) | intracellular | 2.7.4.14, 2.7.4.22, 2.7.4.25, 2.7.4.4 | pyrH [BR1160] or cmk [BR0026] | -
UMP:diphosphate phospho-alpha-D-ribosyltransferase | uracil + 5-phosphoribosyl diphosphate <-> diphosphate(3-) + UMP(2-) | intracellular | 2.4.2.9 | upp [BRA1067] | -
Orotidine-5'-phosphate:diphosphate phospho-alpha-D-ribosyl-transferase | orotate + 5-phosphoribosyl diphosphate <-> diphosphate(3-) + orotidine 5'-phosphate(3-) | intracellular | 2.4.2.10 | pyrE [BR0653] | -
orotidine-5'-phosphate carboxy-lyase (UMP-forming) | H(+) + orotidine 5'-phosphate(3-) <-> CO(2) + UMP(2-) | intracellular | 4.1.1.23 | pyrF [BR2128] | -
N-Carbamoyl-beta-alanine amidohydrolase | 2 H(+) + H2O + N-carbamoyl-beta-alaninate <-> CO(2) + beta-alanine zwitterion + NH4(+) | intracellular | 3.5.1.6 | BR_RS01310 [BR0279] | -
3-Ureidoisobutyrate amidohydrolase | 2 H(+) + 3-ureido-isobutyrate + H2O <-> CO(2) + NH4(+) + 3-aminoisobutyric acid | intracellular | 3.5.1.6 | BR_RS01310 [BR0279] | -
CTP aminohydrolase | H(+) + H2O + CTP(3-) <-> UTP (3-) + NH4(+) | intracellular | 3.5.4.13 | BR_RS01440 [BR0306] | -
UTP:ammonia ligase (ADP-forming) | 2 H(+) + CTP(3-) + ADP + phosphate <-> UTP (3-) + NH4(+) + ATP | intracellular | 6.3.4.2 | pyrG [BR1134] | -
dCTP aminohydrolase | H(+) + H2O + dCTP(3-) <-> NH4(+) + dUTP(3-) | intracellular | 3.5.4.13, 3.5.4.14 | BR_RS01440 [BR0306] | -
dUTP nucleotidohydrolase | H2O + dUTP(3-) <-> H(+) + diphosphate(3-) + dUMP | intracellular | 3.6.1.19, 3.6.1.23 | dut [BR1675] or rdgB [BR0175] | -
ATP:dUMP phosphotransferase | dUDP + ADP <-> dUMP + ATP | intracellular | 2.7.4.14, 2.7.4.22, 2.7.4.25, 2.7.4.4, 2.7.4.9, 2.7.4.- | tmk [BR0992] | -
5,10-Methylenetetrahydrofolate:dUMP C-methyltransferase | (6R)-5,10-methylenetetrahydrofolate + dUMP <-> dTMP + dihydrofolate(2-) | intracellular | 2.1.1.45 | BR_RS06460 [BR1399] | -
ATP:dTMP phosphotransferase | dTDP + ADP <-> dTMP + ATP | intracellular | 2.7.4.12, 2.7.4.9 | tmk [BR0992] | -
Thymidylate 5'-phosphohydrolase | H2O + dTMP <-> thymidine + phosphate | intracellular | 3.1.3.35, 3.1.3.5 | surE [BR0886] | -
UTP:RNA uridylyltransferase | diphosphate(3-) + A 3'-phosphopolynucleotide <-> UTP (3-) + A 3'-phosphopolynucleotide | intracellular | 2.7.7.48, 2.7.7.52, 2.7.7.6 | rpoZ [BR0651] or BR_RS05600 [BR1209] or rpoC [BR1242] or rpoB [BR1243] | -
polyribonucleotide:phosphate uridylyltransferase | UDP + A 3'-phosphopolynucleotide <-> A 3'-phosphopolynucleotide + phosphate | intracellular | 2.7.7.8 | pnp [BR2169] | -
CTP:RNA cytidylyltransferase (DNA-directed) | A 3'-phosphopolynucleotide + CTP(3-) <-> diphosphate(3-) + A 3'-phosphopolynucleotide | intracellular | 2.7.7.48, 2.7.7.6 | rpoZ [BR0651] or BR_RS05600 [BR1209] or rpoC [BR1242] or rpoB [BR1243] | -
polyribonucleotide:phosphate cytidylyltransferase | CDP + A 3'-phosphopolynucleotide <-> A 3'-phosphopolynucleotide + phosphate | intracellular | 2.7.7.8 | pnp [BR2169] | -
Deoxycytidine triphosphate:DNA deoxynucleotidyltransferase (DNA-directed) | diphosphate(3-) + DNA <-> dCTP(3-) + DNA | intracellular | 2.7.7.7 | dnaN [BR0002] or BR_RS00165 [BR0034] or polA [BR0123] or BR_RS03180 [BR0690] or dnaE [BR0825] or BR_RS04600 [BR0993] or holA [BR2057] or dnaQ [BR2071] or BR_RS12970 [BRA0626] or BR_RS14755 [BRA1006] | -
ATP:dCDP phosphotransferase | H(+) + ATP + dCDP <-> dCTP(3-) + ADP | intracellular | 2.7.4.6 | ndk [BR0694] | -
deoxythymidine triphosphate:DNA deoxynucleotidyltransferase (DNA-directed) | diphosphate(3-) + DNA <-> dTTP(3-) + DNA | intracellular | 2.7.7.7 | dnaN [BR0002] or BR_RS00165 [BR0034] or polA [BR0123] or BR_RS03180 [BR0690] or dnaE [BR0825] or BR_RS04600 [BR0993] or holA [BR2057] or dnaQ [BR2071] or BR_RS12970 [BRA0626] or BR_RS14755 [BRA1006] | -
ATP:dTDP phosphotransferase | H(+) + dTDP + ATP <-> dTTP(3-) + ADP | intracellular | 2.7.4.6 | ndk [BR0694] | -
Uridine triphosphate pyrophosphohydrolase | H(+) + diphosphate(3-) + UMP(2-) <-> UTP (3-) + H2O | intracellular | 3.1.3.31, 3.1.4.1, 3.6.1.19, 3.6.1.23, 3.6.1.8, 3.6.1.9 | mazG [BR1067] or rdgB [BR0175] | -
ATP:UDP phosphotransferase | H(+) + UDP + ATP <-> UTP (3-) + ADP | intracellular | 2.7.4.6 | ndk [BR0694] | -
UTP:L-glutamine amido-ligase (ADP-forming) | 2 H(+) + CTP(3-) + ADP + L-glutamate + phosphate <-> UTP (3-) + H2O + ATP + L-glutamine zwitterion | intracellular | 6.3.4.2 | pyrG [BR1134] | -
hydrogen-carbonate:L-glutamine amido-ligase (ADP-forming, carbamate-phosphorylating) | H2O + 2 ATP + L-glutamine zwitterion + bicarbonate <-> 2 H(+) + carbamoyl phosphate(2-) + 2 ADP + L-glutamate + phosphate | intracellular | 6.3.5.5 | carA [BR1483] or carB [BR1488] | -
carbamoyl-phosphate:L-aspartate carbamoyltransferase | H(+) + N-carbamoyl-L-aspartate(2-) + phosphate <-> carbamoyl phosphate(2-) + L-aspartate(1-) | intracellular | 2.1.3.2 | BR_RS12855 [BRA0599] | -
CTP diphosphohydrolase (diphosphate-forming) | H2O + CTP(3-) <-> H(+) + diphosphate(3-) + CMP | intracellular | 3.6.1.-, 3.6.1.19, 3.6.1.8 | mazG [BR1067] | -
ATP:dUDP phosphotransferase | H(+) + ATP + dUDP <-> dUTP(3-) + ADP | intracellular | 2.7.4.6 | ndk [BR0694] | -
Uridine 5'-monophosphate phosphohydrolase | H2O + UMP(2-) <-> uridine + phosphate | intracellular | 3.1.3.1, 3.1.3.2, 3.1.3.25, 3.1.3.31, 3.1.3.5, 3.1.4.16 | surE [BR0886] | -
UDP-glucose glucophosphohydrolase | H2O + UDP-D-glucose(2-) <-> 2 H(+) + UMP(2-) + alpha-D-glucose 1-phosphate(2-) | intracellular | 3.6.1.45, 3.6.1.8, 3.6.1.9 | mazG [BR1067] | -
(S)-dihydroorotate:fumarate oxidoreductase | orotate + succinate(2-) <-> (S)-dihydroorotate + fumarate(2-) | intracellular | 1.3.98.1 | BR_RS01465 [BR0311] | -
(S)-dihydroorotate amidohydrolase | H2O + (S)-dihydroorotate <-> H(+) + N-carbamoyl-L-aspartate(2-) | intracellular | 3.5.2.3 | BR_RS03080 [BR0668] or BR_RS12860 [BRA0600] | -
(S)-dihydroorotate:quinone oxidoreductase | orotate + a quinol <-> a quinone + (S)-dihydroorotate | intracellular | 1.3.5.2 | BR_RS01465 [BR0311] | -
(S)-dihydroorotate:NAD+ oxidoreductase | H(+) + NADH(2-) + orotate <-> (S)-dihydroorotate + NAD(+) | intracellular | 1.3.1.14, 1.3.3.2, 1.3.99.11 | BR_RS01465 [BR0311] | -
5,6-Dihydrothymine:NAD+ oxidoreductase | H(+) + NADH(2-) + thymine <-> 5,6-dihydrothymine + NAD(+) | intracellular | 1.3.1.1 | preA [BR0282] | -
5,6-Dihydrothymine:NADP+ oxidoreductase | H(+) + thymine + NADPH <-> NADP(+) + 5,6-dihydrothymine | intracellular | 1.3.1.2 | preA [BR0282] | -
5,6-Dihydrothymine amidohydrolase | H2O + 5,6-dihydrothymine <-> H(+) + 3-ureido-isobutyrate | intracellular | 3.5.2.2 | hydA [BR0278] | -
5,6-Dihydrouracil:NADP+ oxidoreductase | H(+) + uracil + NADPH <-> NADP(+) + 5,6-dihydrouracil | intracellular | 1.3.1.1, 1.3.1.2 | preA [BR0282] | -
5,6-Dihydrouracil amidohydrolase | H2O + 5,6-dihydrouracil <-> H(+) + N-carbamoyl-beta-alaninate | intracellular | 3.5.2.2 | hydA [BR0278] | -
5,6-Dihydrouracil:NAD+ oxidoreductase | H(+) + NADH(2-) + uracil <-> 5,6-dihydrouracil + NAD(+) | intracellular | 1.3.1.1 | preA [BR0282] | -
NADPH:oxidized-thioredoxin oxidoreductase | H(+) + thioredoxin disulfide + NADPH <-> thioredoxin + NADP(+) | intracellular | 1.6.4.5, 1.8.1.9 | trxB [BR1499] | -
2'-Deoxyuridine 5'-diphosphate:oxidized-thioredoxin 2'-oxidoreductase | thioredoxin + UDP <-> thioredoxin disulfide + H2O + dUDP | intracellular | 1.17.4.1 | BR_RS04825 [BR1043] or nrdE [BRA0316] or nrdF [BRA0317] | -
2'-Deoxycytidine diphosphate:oxidized-thioredoxin 2'-oxidoreductase | thioredoxin + CDP <-> thioredoxin disulfide + H2O + dCDP | intracellular | 1.17.4.1 | BR_RS04825 [BR1043] or nrdE [BRA0316] or nrdF [BRA0317] | -
ATP:dCMP phosphotransferase | dCDP + ADP <-> dCMP(2-) + ATP | intracellular | 2.7.4.14, 2.7.4.25, 2.7.4.- | cmk [BR0026] | -
2'-Deoxycytidine 5'-monophosphate phosphohydrolase | H2O + dCMP(2-) <-> 2'-deoxycytidine + phosphate | intracellular | 3.1.3.-, 3.1.3.5 | surE [BR0886] | -
dCDP nucleotidohydrolase | H2O + dCDP <-> H(+) + dCMP(2-) + phosphate | intracellular | 3.6.1.12, 3.6.1.15, 3.6.1.19, 3.6.1.6, 3.6.1.9 | cmk [BR0026] | -
ATP:CDP phosphotransferase | H(+) + CDP + ATP <-> CTP(3-) + ADP | intracellular | 2.7.4.3, 2.7.4.6 | ndk [BR0694] | -
ATP:CMP phosphotransferase | CDP + ADP <-> ATP + CMP | intracellular | 2.7.4.14, 2.7.4.25, 2.7.4.3 | cmk [BR0026] | -
Cytidine-5'-monophosphate phosphohydrolase | H2O + CMP <-> cytidine + phosphate | intracellular | 3.1.3.1, 3.1.3.2, 3.1.3.5 | surE [BR0886] | -

Genes: BR_RS04825, nrdE, nrdF, pyrH, cmk, carA, carB, BR_RS12855, BR_RS03080, BR_RS12860, BR_RS01465, pyrE, pnp, rpoZ, BR_RS05600, rpoC, rpoB, ndk, BR_RS01440, pyrG, upp, surE, preA, hydA, BR_RS01310, trxB, dnaN, BR_RS00165, polA, BR_RS03180, dnaE, BR_RS04600, holA, dnaQ, BR_RS12970, BR_RS14755, dut, rdgB, tmk, BR_RS06460, pyrF, mazG